Pathway: Exopolysaccharide biosynthesis - Levilactobacillus namurensis
KEGG pathway lna00543
Organism: Levilactobacillus namurensis (Prokaryotes > Bacteria > Bacilli > Levilactobacillus)
Projected from a reference pathway through KEGG orthologs, so not all of it need apply to this organism.
Class: Metabolism > Glycan biosynthesis and metabolism

## Genes
  RIN67_09920: MraY family glycosyltransferase [K02851; EC 2.7.8.33, 2.7.8.35]
  RIN67_11035: glycosyltransferase [K11936; EC 2.4.1.-]
